Folate Biosynthesis in Frankia sp.
Subsystem of Frankia_sp._Ccl3_SEED_model (yw595/SEED), a genome-scale metabolic model of Frankia sp.. It holds 16 reactions and 14 genes.

reaction | equation | compartment | EC | gene rule | PMID
chorismate:L-glutamine aminotransferase | L-Glutamine + Chorismate <=> L-Glutamate + ADC | cytosol | 2.6.1.85 | (peg.1340) or (peg.4388) | -
Tetrahydrofolate:L-glutamate gamma-ligase (ADP-forming) | ATP + L-Glutamate + Tetrahydrofolate => ADP + Phosphate + H+ + THF-L-glutamate | cytosol | 6.3.2.17 | peg.1191 and peg.1192 | -
7,8-dihydropteroate:L-glutamate ligase (ADP-forming) | ATP + L-Glutamate + Dihydropteroate => ADP + Phosphate + H+ + Dihydrofolate | cytosol | 6.3.2.17 | peg.1191 and peg.1192 | -
4-amino-4-deoxychorismate pyruvate-lyase | ADC => Pyruvate + H+ + ABEE | cytosol | 4.1.3.38 | (peg.3044) or (peg.3394) | -
2-Amino-4-hydroxy-6-hydroxymethyl-7,8-dihydropteridine:4- | ABEE + 6-hydroxymethyl dihydropterin <=> H2O + Dihydropteroate | cytosol | 2.5.1.15 | peg.4358 | -
2-Amino-4-hydroxy-6-hydroxymethyl-7,8-dihydropteridine- | ABEE + 2-Amino-4-hydroxy-6-hydroxymethyl-7-8-dihydropteridinediphosphate => PPi + Dihydropteroate | cytosol | 2.5.1.15 | peg.4358 | -
2'-Deoxyinosine-5'-triphosphate pyrophosphohydrolase | H2O + dITP => PPi + dIMP | cytosol | 3.6.1.19 | peg.3883 | -
Uridine triphosphate pyrophosphohydrolase | H2O + UTP => PPi + UMP | cytosol | 3.6.1.8 | peg.3883 | -
2-Amino-4-hydroxy-6-(D-erythro-1,2,3-trihydroxypropyl)-7,8- | Dihydroneopterin <=> Glycolaldehyde + 6-hydroxymethyl dihydropterin | cytosol | 4.1.2.25 | peg.4357 | -
ATP:2-amino-4-hydroxy-6-hydroxymethyl-7,8-dihydropteridine | ATP + 6-hydroxymethyl dihydropterin <=> AMP + 2-Amino-4-hydroxy-6-hydroxymethyl-7-8-dihydropteridinediphosphate | cytosol | 2.7.6.3 | peg.4356 | -
2'-Deoxyguanosine 5'-triphosphate pyrophosphohydrolase | H2O + dGTP => PPi + dGMP | cytosol | 3.6.1.19 | peg.3883 | -
5,10-Methylenetetrahydrofolate:glycine hydroxymethyltransferase | H2O + Glycine + 5-10-Methylenetetrahydrofolate <=> L-Serine + Tetrahydrofolate | cytosol | 2.1.2.1 | (peg.3674) or (peg.613) | -
XTP pyrophosphohydrolase | H2O + XTP => PPi + XMP | cytosol | 3.6.1.19 | peg.3883 | -
5,10-methylenetetrahydrofolate:NADP+ oxidoreductase | NADP + 5-10-Methylenetetrahydrofolate <=> NADPH + 5-10-Methenyltetrahydrofolate | cytosol | 1.5.1.5 | (peg.1473) or (peg.2634) | -
Guanosine 5'-triphosphate pyrophosphohydrolase | H2O + GTP => PPi + GMP | cytosol | 3.6.1.8 | peg.3883 | -
Inosine 5'-triphosphate pyrophosphohydrolase | H2O + ITP => PPi + IMP | cytosol | 3.6.1.8 | peg.3883 | -

Genes: peg.1340, peg.4388, peg.3883, peg.4358, peg.3044, peg.3394, peg.4357, peg.3674, peg.613, peg.1473, peg.2634, peg.1191, peg.1192, peg.4356